Target: Taf12
Organism: Rattus norvegicus (translated from human by orthology)
Evidence: text mining, prediction, high-throughput screens or automatic expansion of pathway diagrams; not curated as such by hand
Identifier: A0A0G2JZ70

Text-mined or predicted regulation:
1. E2f4 regulates transcription of Taf12 [PAZAR, DoRothEA confidence D; PMID 21247883]
2. Gata2 (Endothelial transcription factor GATA-2) regulates transcription of Taf12 [PAZAR, DoRothEA confidence D; PMID 21808000]
3. Tal1 regulates transcription of Taf12 [ENCODE-proximal, PAZAR, DoRothEA confidence D; PMID 21795385]
4. Tbp induces transcription of Taf12 [ExTRI; PMID 15637059]
5. Tp53 (Cellular tumor antigen p53) regulates transcription of Taf12 [ARACNe-GTEx, PAZAR, DoRothEA confidence D; PMID 21394211]
6. Transcription factors without a cited paper, each regulates transcription of Taf12: A0A8I5ZMQ8 [ARACNe-GTEx, PAZAR, DoRothEA confidence D]; A6HTZ6, A6J8V5, A6JL60, A6JNT8, Bclaf1, Ep300, Gtf2b, Gtf2f1, Max, Myc, Taf1, Taf7 [ENCODE-proximal]; Foxk1 [IntAct, DoRothEA confidence D]; Foxp1, Hnf4a, Mitf, Tfap2c [PAZAR, DoRothEA confidence D]